Biotin metabolism - Caballeronia cordobensis
KEGG pathway bue00780
Organism: Caballeronia cordobensis (Prokaryotes > Bacteria > Betaproteobacteria > Caballeronia)
Projected from a reference pathway through KEGG orthologs, so not all of it need apply to this organism.
Class: Metabolism > Metabolism of cofactors and vitamins

[Biotin biosynthesis, pimeloyl-ACP/CoA => biotin (module M00123, complete in this genome)]
(1) Pimeloyl-[acyl-carrier protein] => 8-Amino-7-oxononanoate. Pimeloyl-[acyl-carrier protein] + L-Alanine <=> 8-Amino-7-oxononanoate + Acyl-carrier protein + CO2 (R10124, EC 2.3.1.47). Catalysed by 8-amino-7-oxononanoate synthase: BRPE67_CCDS02460, bioF (BRPE67_ACDS00870).
(2) New starting compound: Pimeloyl-CoA => 8-Amino-7-oxononanoate. Pimeloyl-CoA + L-Alanine <=> 8-Amino-7-oxononanoate + CoA + CO2 (R03210, EC 2.3.1.47). Catalysed by 8-amino-7-oxononanoate synthase: BRPE67_CCDS02460, bioF.
(3) 8-Amino-7-oxononanoate => 7,8-Diaminononanoate. S-Adenosyl-L-methionine + 8-Amino-7-oxononanoate <=> S-Adenosyl-4-methylthio-2-oxobutanoate + 7,8-Diaminononanoate (R03231, EC 2.6.1.62). Catalysed by adenosylmethionine---8-amino-7-oxononanoate aminotransferase: BRPE67_ACDS00880.
(4) 7,8-Diaminononanoate => Dethiobiotin. ATP + 7,8-Diaminononanoate + CO2 <=> ADP + Orthophosphate + Dethiobiotin (R03182, EC 6.3.3.3). Catalysed by dethiobiotin synthetase: bioD (BRPE67_ACDS00860).
(5) Dethiobiotin => Biotin. Dethiobiotin + Sulfur donor + 2 S-Adenosyl-L-methionine + 2 e- + 2 H+ <=> Biotin + 2 L-Methionine + 2 5'-Deoxyadenosine (R01078, EC 2.8.1.6). Catalysed by biotin synthase: bioB (BRPE67_ACDS00850).

[Pimeloyl-ACP biosynthesis, BioC-BioH pathway, malonyl-ACP => pimeloyl-ACP (module M00572, partly present)]
(1) Malonyl-[acyl-carrier protein] => Malonyl-[acp] methyl ester. S-Adenosyl-L-methionine + Malonyl-[acyl-carrier protein] <=> S-Adenosyl-L-homocysteine + Malonyl-[acp] methyl ester (R09543, EC 2.1.1.197). Catalysed by malonyl-CoA O-methyltransferase: bioC (BRPE67_ACDS01990).
(2) Malonyl-[acp] methyl ester => 3-Ketoglutaryl-[acp] methyl ester. Malonyl-[acp] methyl ester + Malonyl-[acyl-carrier protein] <=> 3-Ketoglutaryl-[acp] methyl ester + CO2 + Acyl-carrier protein (R10115, EC 2.3.1.179, 2.3.1.41). Catalysed by 3-oxoacyl-[acyl-carrier-protein] synthase I: BRPE67_DCDS06180; 3-oxoacyl-[acyl-carrier-protein] synthase II: BRPE67_ACDS19660.
(3) 3-Ketoglutaryl-[acp] methyl ester => 3-Hydroxyglutaryl-[acp] methyl ester. 3-Ketoglutaryl-[acp] methyl ester + NADPH + H+ <=> 3-Hydroxyglutaryl-[acp] methyl ester + NADP+ (R10116, EC 1.1.1.100). Catalysed by 3-oxoacyl-[acyl-carrier protein] reductase: BRPE67_CCDS00940, BRPE67_CCDS09470, BRPE67_ECDS03950, BRPE67_DCDS07560, BRPE67_ACDS19680, BRPE67_ACDS20800, BRPE67_DCDS06270, BRPE67_ACDS08360, BRPE67_BCDS08170, BRPE67_CCDS07110, BRPE67_BCDS02680, BRPE67_DCDS01280, BRPE67_BCDS07130, BRPE67_DCDS10530, BRPE67_DCDS10690, BRPE67_ACDS16530, BRPE67_CCDS14510, BRPE67_ECDS01800, BRPE67_CCDS03920.
(4) 3-Hydroxyglutaryl-[acp] methyl ester => Enoylglutaryl-[acp] methyl ester. 3-Hydroxyglutaryl-[acp] methyl ester <=> Enoylglutaryl-[acp] methyl ester + H2O (R10117, EC 4.2.1.59). Catalysed by 3-hydroxyacyl-[acyl-carrier-protein] dehydratase: fabZ (BRPE67_ACDS11050).
(5) Enoylglutaryl-[acp] methyl ester => Glutaryl-[acp] methyl ester. Enoylglutaryl-[acp] methyl ester + NADPH + H+ <=> Glutaryl-[acp] methyl ester + NADP+ (R10118, EC 1.3.1.10). Catalysed by enoyl-[acyl-carrier protein] reductase I: BRPE67_DCDS04550, BRPE67_ACDS17640.
(6) Glutaryl-[acp] methyl ester => 3-Ketopimeloyl-[acp] methyl ester. Glutaryl-[acp] methyl ester + Malonyl-[acyl-carrier protein] <=> 3-Ketopimeloyl-[acp] methyl ester + CO2 + Acyl-carrier protein (R10119, EC 2.3.1.179, 2.3.1.41). Catalysed by 3-oxoacyl-[acyl-carrier-protein] synthase I: BRPE67_DCDS06180; 3-oxoacyl-[acyl-carrier-protein] synthase II: BRPE67_ACDS19660.
(7) 3-Ketopimeloyl-[acp] methyl ester => 3-Hydroxypimeloyl-[acp] methyl ester. 3-Ketopimeloyl-[acp] methyl ester + NADPH + H+ <=> 3-Hydroxypimeloyl-[acp] methyl ester + NADP+ (R10120, EC 1.1.1.100). Catalysed by 3-oxoacyl-[acyl-carrier protein] reductase: BRPE67_CCDS00940, BRPE67_CCDS09470, BRPE67_ECDS03950, BRPE67_DCDS07560, BRPE67_ACDS19680, BRPE67_ACDS20800, BRPE67_DCDS06270, BRPE67_ACDS08360, BRPE67_BCDS08170, BRPE67_CCDS07110, BRPE67_BCDS02680, BRPE67_DCDS01280, BRPE67_BCDS07130, BRPE67_DCDS10530, BRPE67_DCDS10690, BRPE67_ACDS16530, BRPE67_CCDS14510, BRPE67_ECDS01800, BRPE67_CCDS03920.
(8) 3-Hydroxypimeloyl-[acp] methyl ester => Enoylpimeloyl-[acp] methyl ester. 3-Hydroxypimeloyl-[acp] methyl ester <=> Enoylpimeloyl-[acp] methyl ester + H2O (R10121, EC 4.2.1.59). Catalysed by 3-hydroxyacyl-[acyl-carrier-protein] dehydratase: fabZ.
(9) Enoylpimeloyl-[acp] methyl ester => Pimeloyl-[acyl-carrier protein] methyl ester. Enoylpimeloyl-[acp] methyl ester + NADPH + H+ <=> Pimeloyl-[acyl-carrier protein] methyl ester + NADP+ (R10122, EC 1.3.1.10). Catalysed by enoyl-[acyl-carrier protein] reductase I: BRPE67_DCDS04550, BRPE67_ACDS17640.
(10) Pimeloyl-[acyl-carrier protein] methyl ester => Pimeloyl-[acyl-carrier protein]. Reaction R09725. No gene is listed for this step.

[Further reactions]
  8-Amino-7-(carboxyamino)nonanoate => Dethiobiotin. 8-Amino-7-(carboxyamino)nonanoate + ATP <=> Dethiobiotin + ADP + Orthophosphate (R12934, EC 6.3.3.3). Catalysed by dethiobiotin synthetase: bioD.
  Biotin => Biotinyl-5'-AMP. ATP + Biotin <=> Diphosphate + Biotinyl-5'-AMP (R01074, EC 6.3.4.15). Catalysed by BirA family transcriptional regulator, biotin operon repressor / biotin---[acetyl-CoA-carboxylase] ligase: BRPE67_ACDS01580.
  Biotinyl-5'-AMP => Holo-[carboxylase]. Biotinyl-5'-AMP + Apo-[carboxylase] <=> AMP + Holo-[carboxylase] (R05145, EC 6.3.4.15). Catalysed by BirA family transcriptional regulator, biotin operon repressor / biotin---[acetyl-CoA-carboxylase] ligase: BRPE67_ACDS01580.

[Modules complete in this genome]
  Biotin biosynthesis, pimeloyl-ACP/CoA => biotin (M00123)
